One subsystem of EMBL GEMs Nocardioides szechwanensis CGMCC 1 11147, a genome-scale metabolic model of Nocardioides szechwanensis CGMCC 1 11147: 3 reactions and 1 gene.
The model file names no subsystems; reactions are grouped by the subsystem or pathway that their identifiers have in BiGG, VMH, KEGG or MetaCyc, so a group may be only a fragment of its pathway.

reaction | equation | compartment | EC | gene rule | PMID
FMN dependent monooxygenase  butanesulfonate | O2 + Butanesulfonate + Flavin mononucleotide reduced -> Butanal + FMN + H+ + H2O + Sulfite | cytosol | - | WP_091022869.1 | -
FMN dependent monooxygenase  hexanesulfonate | O2 + Flavin mononucleotide reduced + Hexanesulfonate -> FMN + H+ + H2O + Sulfite + Hexanal | cytosol | - | WP_091022869.1 | -
FMN dependent monooxygenase  taurine | O2 + Taurine + Flavin mononucleotide reduced -> FMN + H+ + H2O + Sulfite + Aminoacetaldehyde | cytosol | - | WP_091022869.1 | -

Subsystem: Phosphate and sulfur